Pathway: Ether lipid metabolism - Streptomyces albus
KEGG pathway sals00565
Organism: Streptomyces albus (Prokaryotes > Bacteria > Actinomycetota > Streptomyces)
The steps and any description are KEGG's general ones. This genome's genes are matched to them by orthology.
Class: Metabolism > Lipid metabolism

## Reactions
  O-1-Alk-1-enyl-2-acyl-sn-glycero-3-phosphoethanolamine => 1-Alkenyl-2-acylglycerol. O-1-Alk-1-enyl-2-acyl-sn-glycero-3-phosphoethanolamine + H2O <=> 1-Alkenyl-2-acylglycerol + Ethanolamine phosphate (R07381, EC 3.1.4.3). Catalysed by phospholipase C: SLNWT_0477.
  Acylglycerone phosphate => O-Alkylglycerone phosphate. Acylglycerone phosphate + Long-chain alcohol <=> O-Alkylglycerone phosphate + Long-chain acid anion (R04311, EC 2.5.1.26). Catalysed by alkyldihydroxyacetonephosphate synthase: SLNWT_5915, SLNWT_6347.
